Organism: Duganella alba. Proteins placed by automatic annotation (unreviewed entries).

Member: lipid IVA 3-deoxy-D-manno-octulosonic acid transferase (EC 2.4.99.12). Genes: GJ697_19180 (A0A6L5QJW4)
  lipid IVA (E. coli) + CMP-3-deoxy-beta-D-manno-octulosonate = alpha-Kdo-(2->6)-lipid IVA (E. coli) + CMP + H(+) [RHEA:28066]

Pathway: LPS core biosynthesis (bacterial outer membrane biogenesis) in Duganella alba.
